# Oxidative phosphorylation - Leeuwenhoekiella obamensis FRT2
KEGG pathway lom00190
Organism: Leeuwenhoekiella obamensis FRT2
Projected from a reference pathway through KEGG orthologs, so not all of it need apply to this organism.
Only part of this genome's gene assignments is listed here.
Class: Metabolism > Energy metabolism

[Genes]
atpA (FRT2_26720): F-type H+/Na+-transporting ATPase subunit alpha [K02111; EC 7.1.2.2, 7.2.2.1]
atpC (FRT2_24360): F-type H+-transporting ATPase subunit epsilon [K02114]

[Modules complete in this genome]
F-type ATPase, prokaryotes and chloroplasts (M00157)
